Phosphatidylinositol signaling pathway in Seriola dumerili

Class: Signal transduction. Proteins placed by automatic annotation (unreviewed entries).

Member. Genes: ENSSDUG00000020852.1 (A0A3B4VDS4)
  1D-myo-inositol 3,4-bisphosphate + H2O = 1D-myo-inositol 3-phosphate + phosphate [RHEA:43388]
Member. Genes: ENSSDUG00000012280.1 (A0A3B4UGN9)
  1D-myo-inositol 3,4-bisphosphate + H2O = 1D-myo-inositol 3-phosphate + phosphate [RHEA:43388]
  1D-myo-inositol 1,3,4-trisphosphate + H2O = 1D-myo-inositol 1,3-bisphosphate + phosphate [RHEA:43392]
Member. Genes: ENSSDUG00000006518.1 (A0A3B4TS99)
  1D-myo-inositol 1,3,4-trisphosphate + H2O = 1D-myo-inositol 1,3-bisphosphate + phosphate [RHEA:43392]
  1D-myo-inositol 3,4-bisphosphate + H2O = 1D-myo-inositol 3-phosphate + phosphate [RHEA:43388]
